A KEGG organism pathway
Organism: Drosophila sechellia (Eukaryotes > Animals > Insects > Diptera)
Derived from the reference map by orthology, which does not show that the pathway is active here.

[Reactions]
  Ammonia => L-Glutamine. ATP + L-Glutamate + Ammonia <=> ADP + Orthophosphate + L-Glutamine (R00253, EC 6.3.1.2). Catalysed by glutamine synthetase: Gs1 (6617203), Gs2 (6619860).
  L-Glutamate <=> Ammonia. L-Glutamate + NAD+ + H2O <=> 2-Oxoglutarate + Ammonia + NADH + H+ (R00243, EC 1.4.1.3). Catalysed by glutamate dehydrogenase (NAD(P)+): bb8 (6607561), Gdh (6607652).
  L-Glutamate <=> Ammonia. L-Glutamate + NADP+ + H2O <=> 2-Oxoglutarate + Ammonia + NADPH + H+ (R00248, EC 1.4.1.3). Catalysed by glutamate dehydrogenase (NAD(P)+): bb8, Gdh.
  L-Glutamine => L-Glutamate. 2 L-Glutamate + NAD+ <=> L-Glutamine + 2-Oxoglutarate + NADH + H+ (R00093, EC 1.4.1.14). Catalysed by glutamate synthase (NADH): 6606013.
  CO2 => HCO3-. HCO3- + H+ <=> CO2 + H2O (R10092, EC 4.2.1.1). Catalysed by carbonic anhydrase: CAH2 (6605410), CAH7 (6606988), CAH8 (6607414), CAH4 (6607818), CAH1 (6611196), CAH6 (6612969), CAH16 (6612970), CAH5 (6612971), CAH9 (6617134), CAH3 (6619842); carbonic anhydrase: CAHbeta (6607179).

This pathway is Nitrogen metabolism - Drosophila sechellia.
KEGG pathway dse00910
Class: Metabolism > Energy metabolism
